A KEGG organism pathway
Organism: Natrinema sp. J7-2 (Prokaryotes > Archaea > Methanobacteriota > Natrinema)
Projected from a reference pathway through KEGG orthologs, so not all of it need apply to this organism.
Only part of this genome's gene assignments is listed here.

[Reaction sequence 1]
1) Pimeloyl-[acyl-carrier protein] => 8-Amino-7-oxononanoate. Pimeloyl-[acyl-carrier protein] + L-Alanine <=> 8-Amino-7-oxononanoate + Acyl-carrier protein + CO2 (R10124, EC 2.3.1.47). Catalysed by 8-amino-7-oxononanoate synthase: NJ7G_0816.
2) New starting compound: Pimeloyl-CoA => 8-Amino-7-oxononanoate. Pimeloyl-CoA + L-Alanine <=> 8-Amino-7-oxononanoate + CoA + CO2 (R03210, EC 2.3.1.47). Catalysed by 8-amino-7-oxononanoate synthase: NJ7G_0816.
3) 8-Amino-7-oxononanoate => 8-Amino-7-(carboxyamino)nonanoate. 8-Amino-7-oxononanoate + Protein lysine + CO2 <=> 8-Amino-7-(carboxyamino)nonanoate + [Protein]-(S)-2-amino-6-oxohexanoate (R12935, EC 2.6.1.121). Catalysed by 8-amino-7-oxononanoate carboxylating dehydrogenase: NJ7G_0817.
4) 8-Amino-7-(carboxyamino)nonanoate => Dethiobiotin. 8-Amino-7-(carboxyamino)nonanoate + ATP <=> Dethiobiotin + ADP + Orthophosphate (R12934, EC 6.3.3.3). Catalysed by dethiobiotin synthetase: NJ7G_0815.
5) Dethiobiotin => Biotin. Dethiobiotin + Sulfur donor + 2 S-Adenosyl-L-methionine + 2 e- + 2 H+ <=> Biotin + 2 L-Methionine + 2 5'-Deoxyadenosine (R01078, EC 2.8.1.6). Catalysed by biotin synthase: NJ7G_0818.

[Further reactions]
3-Ketoglutaryl-[acp] methyl ester => 3-Hydroxyglutaryl-[acp] methyl ester. 3-Ketoglutaryl-[acp] methyl ester + NADPH + H+ <=> 3-Hydroxyglutaryl-[acp] methyl ester + NADP+ (R10116, EC 1.1.1.100). Catalysed by 3-oxoacyl-[acyl-carrier protein] reductase: NJ7G_0905, NJ7G_1491, NJ7G_1613, NJ7G_2417, NJ7G_3571, NJ7G_4371.
3-Ketopimeloyl-[acp] methyl ester => 3-Hydroxypimeloyl-[acp] methyl ester. 3-Ketopimeloyl-[acp] methyl ester + NADPH + H+ <=> 3-Hydroxypimeloyl-[acp] methyl ester + NADP+ (R10120, EC 1.1.1.100). Catalysed by 3-oxoacyl-[acyl-carrier protein] reductase: NJ7G_0905, NJ7G_1491, NJ7G_1613, NJ7G_2417, NJ7G_3571, NJ7G_4371.
7,8-Diaminononanoate => Dethiobiotin. ATP + 7,8-Diaminononanoate + CO2 <=> ADP + Orthophosphate + Dethiobiotin (R03182, EC 6.3.3.3). Catalysed by dethiobiotin synthetase: NJ7G_0815.
Biotin => Biotinyl-5'-AMP. ATP + Biotin <=> Diphosphate + Biotinyl-5'-AMP (R01074, EC 6.3.4.15). Catalysed by BirA family transcriptional regulator, biotin operon repressor / biotin---[acetyl-CoA-carboxylase] ligase: NJ7G_1979.
Biotinyl-5'-AMP => Holo-[carboxylase]. Biotinyl-5'-AMP + Apo-[carboxylase] <=> AMP + Holo-[carboxylase] (R05145, EC 6.3.4.15). Catalysed by BirA family transcriptional regulator, biotin operon repressor / biotin---[acetyl-CoA-carboxylase] ligase: NJ7G_1979.

The pathway described above: Biotin metabolism - Natrinema sp. J7-2
KEGG pathway nat00780
Class: Metabolism > Metabolism of cofactors and vitamins

[Modules complete in this genome]
Biotin biosynthesis, BioU pathway, pimeloyl-ACP/CoA => biotin (M00950)
